A KEGG organism pathway
Organism: Scytonema sp. HK-05 (Prokaryotes > Bacteria > Cyanobacteriota > Scytonema)
Derived from the reference map by orthology, which does not show that the pathway is active here.

Reaction sequence 1:
Step 1: UDP-glucose => UDP-glucuronate. UDP-glucose + H2O + 2 NAD+ <=> UDP-glucuronate + 2 NADH + 2 H+ (R00286, EC 1.1.1.22). Catalysed by UDPglucose 6-dehydrogenase: SAMD_26080.
Step 2: UDP-glucuronate <=> UDP-D-galacturonate (R01385, EC 5.1.3.6). Catalysed by UDP-glucuronate 4-epimerase: SAMD_65780.

Further reactions:
- L-Gulonate <=> L-Gulono-1,4-lactone. L-Gulono-1,4-lactone + H2O <=> L-Gulonate (R02933, EC 3.1.1.17). Catalysed by gluconolactonase: SAMD_34290, SAMD_57140.
- D-Glucuronolactone <=> D-Glucarate. D-Glucuronolactone + NAD+ + 2 H2O <=> D-Glucarate + NADH + H+ (R02957, EC 1.2.1.3). Catalysed by aldehyde dehydrogenase (NAD+): SAMD_14210, SAMD_15000.
- 2,5-Dioxopentanoate <=> 2-Oxoglutarate. 2,5-Dioxopentanoate + NADP+ + H2O <=> 2-Oxoglutarate + NADPH + H+ (R00264, EC 1.2.1.3). Catalysed by aldehyde dehydrogenase (NAD+): SAMD_14210, SAMD_15000.

Name of this pathway: Ascorbate and aldarate metabolism - Scytonema sp. HK-05
KEGG pathway scyt00053
Class: Metabolism > Carbohydrate metabolism

Modules complete in this genome:
- UDP-GlcA/GalA biosynthesis, UDP-Glc => UDP-GlcA => UDP-GalA (M00999)
